One subsystem of Path2Models BMID000000140827, a genome-scale metabolic model of Sulfurovum sp. (strain NBC37-1): 2 reactions and 1 gene.
The model assigns no subsystems; reactions are grouped by the KEGG pathway of their KEGG reaction, so a group may be only a fragment of its pathway. Arrows are two-way because the pipeline did not curate directions.

1. R07809_c, EC 3.2.1.52
   H2O + MNXM9280 <=> N-acetyl-D-galactosamine + MNXM9325  (intracellular)
   Genes: SUN_0984

2. R07810_c, EC 3.2.1.52
   H2O + MNXM7904 <=> N-acetyl-D-galactosamine + MNXM9325  (intracellular)
   Genes: SUN_0984

Subsystem: Glycosaminoglycan degradation